Glycolysis in Ligilactobacillus ruminis ATCC 27782

Class: Carbohydrate degradation. Proteins placed by automatic annotation (unreviewed entries).

Sub-pathway: D-glyceraldehyde 3-phosphate and glycerone phosphate from D-glucose
Step 2 of 4: glucose-6-phosphate isomerase (EC 5.3.1.9). Genes: pgi (LRC_14880, G2SQZ9)
  alpha-D-glucose 6-phosphate = beta-D-fructose 6-phosphate [RHEA:11816]
Step 3 of 4: 6-phosphofructokinase (EC 2.7.1.11). Genes: pfk (LRC_08160, G2SND5)
  beta-D-fructose 6-phosphate + ATP = beta-D-fructose 1,6-bisphosphate + ADP + H(+) [RHEA:16109]

Sub-pathway: D-glyceraldehyde 3-phosphate from glycerone phosphate
Step 1 of 1: triose-phosphate isomerase (EC 5.3.1.1). Genes: tpiA (LRC_06430, G2SMN9)
  D-glyceraldehyde 3-phosphate = dihydroxyacetone phosphate [RHEA:18585]

Sub-pathway: pyruvate from D-glyceraldehyde 3-phosphate
Step 2 of 5: phosphoglycerate kinase (EC 2.7.2.3). Genes: pgk (LRC_06420, G2SMN8)
  (2R)-3-phosphoglycerate + ATP = (2R)-3-phospho-glyceroyl phosphate + ADP [RHEA:14801]
Step 3 of 5: phosphoglycerate mutase (2,3-diphosphoglycerate-dependent) (EC 5.4.2.11); phosphoglycerate mutase (2,3-diphosphoglycerate-independent) (EC 5.4.2.12). Genes: gpmA (LRC_17420, G2SLZ4), pgm (LRC_03920, G2SRP2)
  (2R)-2-phosphoglycerate = (2R)-3-phosphoglycerate [RHEA:15901]
Step 4 of 5: phosphopyruvate hydratase (EC 4.2.1.11). Genes: eno (LRC_06440, G2SMP0)
  (2R)-2-phosphoglycerate = phosphoenolpyruvate + H2O [RHEA:10164]
Step 5 of 5: pyruvate kinase (EC 2.7.1.40). Genes: LRC_08170 (G2SND6)
  pyruvate + ATP = phosphoenolpyruvate + ADP + H(+) [RHEA:18157]
